# 10 > 9 > 1 > 6

Organism: Solanum tuberosum
Source: MapMan bin assignment (Mercator4 v7, UniTato)

Genes assigned to this bin (1):
- Soltu.DM.01G022530

Identifier: 10.9.1.6
Parent bin: Phytohormone action > strigolactone > biosynthesis
